biotin biosynthesis II

Organism: Brachypodium distachyon
Source: BrachyCyc Gramene table (computationally predicted pathway/genome database)

Reactions in order:
1. H+ + pimeloyl-CoA + L-alanine => CO2 + coenzyme A + (8S)-8-amino-7-oxononanoate (EC 2.3.1.47; 7KAPSYN-RXN)
   enzyme: pyridoxal phosphate binding, encoded by BRADI3G33370
2. S-adenosyl-L-methionine + (8S)-8-amino-7-oxononanoate <=> S-adenosyl-4-methylsulfanyl-2-oxobutanoate + (7R,8S)-diaminononanoate (EC 2.6.1.62; DAPASYN-RXN)
   enzyme: transaminase activity, encoded by BRADI3G18970
3. (7R,8S)-diaminononanoate + CO2 + ATP => dethiobiotin + phosphate + ADP + 3 H+ (EC 6.3.3.3; DETHIOBIOTIN-SYN-RXN)
   no enzyme is linked to this step in the database
4. a sulfurated [sulfur carrier] + dethiobiotin => an unsulfurated [sulfur carrier] + 4,5-secobiotin (EC 2.8.1.6; RXN-5984)
   enzyme: oxidoreductase activity, encoded by BRADI2G32530
   enzyme: unnamed (annotated "cofactor metabolic process"), encoded by BRADI3G41750
   enzyme: 2 iron, 2 sulfur cluster binding, encoded by BRADI1G46640, BRADI4G31120
   enzyme: unnamed (annotated "cysteine metabolic process"), encoded by BRADI4G28300
5. 4,5-secobiotin => 2 H+ + biotin (EC 2.8.1; RXN-5985)
   enzyme: oxidoreductase activity, encoded by BRADI2G32530
   enzyme: unnamed (annotated "cofactor metabolic process"), encoded by BRADI3G41750
   enzyme: 2 iron, 2 sulfur cluster binding, encoded by BRADI1G46640, BRADI4G31120
   enzyme: unnamed (annotated "cysteine metabolic process"), encoded by BRADI4G28300

Genes (7): BRADI3G33370, BRADI3G18970, BRADI2G32530, BRADI3G41750, BRADI1G46640, BRADI4G31120, BRADI4G28300

Identifier: PWY-3701
Pathway class: Biotin Biosynthesis
Expected taxonomic range: Viridiplantae
Evidence in the reference record: computational
